Sulfur metabolism in Bacillus vireti DSM 15602
Subsystem of EMBL GEMs Bacillus vireti DSM 15602, a genome-scale metabolic model of Bacillus vireti DSM 15602. It holds 3 reactions and 2 genes.
The model file names no subsystems; reactions are grouped by the subsystem or pathway that their identifiers have in BiGG, VMH, KEGG or MetaCyc, so a group may be only a fragment of its pathway.

reaction | equation | compartment | EC | gene rule | PMID
Adenosine 5'-phosphosulfate reductase; | Adenosine 5'-phosphosulfate + Reduced thioredoxin -> AMP + 2 H+ + Sulfite + Oxidized thioredoxin | cytosol | 1.8.4.10 | WP_024026607.1 | -
FMNH2 dependent monooxygenase | Reduced FMN + O2 + Taurine -> Aminoacetaldehyde + FMN + H+ + H2O + Sulfite | cytosol | - | - | -
Aminoacetaldehyde oxidation | Aminoacetaldehyde + H2O + NAD+ -> Glycine + 2 H+ + NADH | cytosol | - | WP_024028818.1 | -

Genes: WP_024028818.1, WP_024026607.1